A KEGG organism pathway
Organism: Staphylococcus ursi (Prokaryotes > Bacteria > Bacilli > Staphylococcus)
Genes are placed on KEGG's reference pathway by orthology. The organism may not use every step.
Only part of this genome's gene assignments is listed here.

[Interactions and regulation (reference wiring, genes placed by orthology)]
  Maltose/Maltodextrin is linked to ugpC (relation type not given).
  Galactose oligosaccharide/Cyclomaltodextrin/Maltodextrin is linked to ugpC (relation type not given).
  Melibiose/Raffinose/Isomaltotriose is linked to ugpC (relation type not given).
  Mannitol/D-Sorbitol is linked to ugpC (relation type not given).
  Sucrose/Maltose/alpha,alpha-Trehalose is linked to ugpC (relation type not given).
  Cellobiose is linked to ugpC (relation type not given).
  alpha-1,5-L-Arabinobiose/alpha-1,5-L-Arabinotriose/alpha-1,5-L-Arabinotetraose is linked to ugpC (relation type not given).
  Chitobiose is linked to ugpC (relation type not given).
  D-Glucose/D-Mannose is linked to ugpC (relation type not given).

[Genes]
  ugpC (GZH82_01040): multiple sugar transport system ATP-binding protein [K10112; EC 7.5.2.-]

This pathway is ABC transporters - Staphylococcus ursi.
KEGG pathway surs02010
Class: Environmental Information Processing > Membrane transport
